Organism: Mus musculus (translated from human by orthology)
Evidence: text mining, prediction, high-throughput screens or automatic expansion of pathway diagrams; not curated as such by hand

Text-mined or predicted regulation:
1. Transcription factors without a cited paper, each regulates transcription of [this gene product]: Cebpa, Ctcf, Egr1, Foxa1, Gata2, Gata3, Prdm14, Runx1, Tal1, Tfap2c [PAZAR, DoRothEA confidence D]; Relb [HOCOMOCO, ReMap, DoRothEA confidence C]

Target: Kcnb2
Identifier: A6H8H5
Protein name: Potassium voltage-gated channel subfamily B member 2